Coenzyme A biosynthesis in Clostridium tyrobutyricum DIVETGP

Class: Cofactor biosynthesis. Proteins placed by automatic annotation (unreviewed entries).

Sub-pathway: CoA from (R)-pantothenate
Step 1 of 5: pantothenate kinase (EC 2.7.1.33). Genes: coaX (CTDIVETGP_2434, W6N9Z1)
  (R)-pantothenate + ATP = (R)-4'-phosphopantothenate + ADP + H(+) [RHEA:16373]
Step 3 of 5: phosphopantothenoylcysteine decarboxylase (EC 4.1.1.36); phosphopantothenate--cysteine ligase (CTP) (EC 6.3.2.5). Genes: coaBC (CTDIVETGP_0181, W6N234)
  N-[(R)-4-phosphopantothenoyl]-L-cysteine + H(+) = (R)-4'-phosphopantetheine + CO2 [RHEA:16793]
  (R)-4'-phosphopantothenate + L-cysteine + CTP = N-[(R)-4-phosphopantothenoyl]-L-cysteine + CMP + diphosphate + H(+) [RHEA:19397]
Step 4 of 5: pantetheine-phosphate adenylyltransferase (EC 2.7.7.3). Genes: coaD (CTDIVETGP_0199, W6N4S2)
  (R)-4'-phosphopantetheine + ATP + H(+) = 3'-dephospho-CoA + diphosphate [RHEA:19801]
Step 5 of 5: dephospho-CoA kinase (EC 2.7.1.24). Genes: coaE (CTDIVETGP_2899, W6NBA5)
  3'-dephospho-CoA + ATP = ADP + CoA + H(+) [RHEA:18245]
